Organism: Solanum lycopersicum
Source: MapMan bin assignment (MapMan store resource 539)

Genes assigned to this bin (1):
- LOC101244107 (probable prefoldin subunit 5)

MapMan bin: Cytoskeleton organisation > actin and tubulin folding > Prefoldin co-chaperone complex > component PFD5
Identifier: 20.3.2.5
Parent bin: Cytoskeleton organisation > actin and tubulin folding > Prefoldin co-chaperone complex
